# Coenzyme metabolism > tetrapyrrol biosynthesis > siroheme biosynthesis > sirohydrochlorin ferrochelatase

Organism: Zoysia japonica ssp. nagirizaki
Source: MapMan bin assignment (PLAZA 5.0)

Genes assigned to this bin (2):
- Zjn_sc00047.1.g00510.1.sm.mkhc
- Zjn_sc00092.1.g00160.1.sm.mkhc

Identifier: 7.12.3.2
Parent bin: Coenzyme metabolism > tetrapyrrol biosynthesis > siroheme biosynthesis
